Organism: Periconia macrospinosa. Proteins placed by automatic annotation (unreviewed entries).

Sub-pathway: FMN from riboflavin (ATP route)
Step 1 of 1: riboflavin kinase (EC 2.7.1.26). Genes: DM02DRAFT_610554 (A0A2V1E7C0)
  riboflavin + ATP = FMN + ADP + H(+) [RHEA:14357]

Pathway: FMN biosynthesis (cofactor biosynthesis) in Periconia macrospinosa.
